# Vancomycin resistance - Candidatus Pelagisphaera phototrophica
KEGG pathway ppht01502
Organism: Candidatus Pelagisphaera phototrophica (Prokaryotes > Bacteria > Verrucomicrobiota > Pelagisphaera)
Projected from a reference pathway through KEGG orthologs, so not all of it need apply to this organism.
Class: Human Diseases > Drug resistance: antimicrobial

Genes:
* GA004_06655: D-alanine--D-alanine ligase [K01921; EC 6.3.2.4]
* alr (GA004_12605): alanine racemase [K01775; EC 5.1.1.1]
* murF (GA004_06620): UDP-N-acetylmuramoyl-tripeptide--D-alanyl-D-alanine ligase [K01929; EC 6.3.2.10]
* mraY (GA004_06625): phospho-N-acetylmuramoyl-pentapeptide-transferase [K01000; EC 2.7.8.13]
* GA004_06645: UDP-N-acetylglucosamine--N-acetylmuramyl-(pentapeptide) pyrophosphoryl-undecaprenol N-acetylglucosamine transferase [K02563; EC 2.4.1.227]
